Organism: Cephalopterus ornatus. Proteins placed by automatic annotation (unreviewed entries).

Sub-pathway: 7,8-dihydroneopterin triphosphate from GTP
Step 1 of 1: GTP cyclohydrolase I (EC 3.5.4.16). Genes: Gch1 (CEPORN_R10880, A0A7K5UPA3)
  GTP + H2O = 7,8-dihydroneopterin 3'-triphosphate + formate + H(+) [RHEA:17473]

Pathway: 7,8-dihydroneopterin triphosphate biosynthesis (cofactor biosynthesis) in Cephalopterus ornatus.
